One subsystem of AGORA2 Bifidobacterium bifidum 156B, a genome-scale metabolic model of Bifidobacterium bifidum 156B, version 2.01: 5 reactions and 5 genes.

- 4 Fe2+ + 4 proton + O2 -> 4 Fe3+ + 2 Water in the cytosol. Ferroxidase (EC 1.16.3.1), encoded by Bifidobacterium_bifidum_156B__.RAST.CDS.523. MetaNetX MNXR2250.
- ATP + GTP -> AMP + Guanosine 3-diphosphate 5-triphosphate + proton in the cytosol. GTP diphosphokinase (EC 2.7.6.5), encoded by Bifidobacterium_bifidum_156B__.RAST.CDS.1504 or Bifidobacterium_bifidum_156B__.RAST.CDS.1474. MetaNetX MNXR69192.
- Water + NMN -> hydrogenphosphate + N-Ribosylnicotinamide in the cytosol. 5-Nucleotidase (dTMP) (EC 3.1.3.35, 3.1.3.5, 3.1.3.89), encoded by Bifidobacterium_bifidum_156B__.RAST.CDS.161. MetaNetX MNXR15016.
- ATP + Riboflavin -> ADP + FMN + proton in the cytosol. Riboflavin Kinase (EC 2.7.1.26), encoded by Bifidobacterium_bifidum_156B__.RAST.CDS.176 and Bifidobacterium_bifidum_156B__.RAST.CDS.176. KEGG R00549; MetaNetX MNXR103429.
- ATP + FMN + proton -> Flavin adenine dinucleotide oxidized + Diphosphate in the cytosol. FMN Adenylyltransferase (EC 2.7.7.2), encoded by Bifidobacterium_bifidum_156B__.RAST.CDS.176 and Bifidobacterium_bifidum_156B__.RAST.CDS.176. Rhea 17240; KEGG R00161; MetaNetX MNXR95501.

Subsystem: Vitamin B2 metabolism